A KEGG organism pathway
Organism: Mycoplasma sp. (ex Biomphalaria glabrata) (Prokaryotes > Bacteria > Mycoplasmatota > Mycoplasma)
Projected from a reference pathway through KEGG orthologs, so not all of it need apply to this organism.

[Reactions]
- Adenylyl-[sulfur-carrier protein] => Thiocarboxy-[sulfur-carrier protein]. [Enzyme]-S-sulfanylcysteine + Adenylyl-[sulfur-carrier protein] + Reduced acceptor <=> AMP + Thiocarboxy-[sulfur-carrier protein] + [Enzyme]-cysteine + Acceptor (R07461, EC 2.8.1.4). Catalysed by tRNA uracil 4-sulfurtransferase: ASO20_02260.
- Thiamin monophosphate => Thiamine. Thiamin monophosphate + H2O <=> Thiamine + Orthophosphate (R02135, EC 3.1.3.100). Catalysed by ribosome biogenesis GTPase / thiamine phosphate phosphatase: ASO20_00720.
- Thiamine => Thiamin diphosphate. ATP + Thiamine <=> AMP + Thiamin diphosphate (R00619, EC 2.7.6.2). Catalysed by thiamine pyrophosphokinase: ASO20_00710.
- Thiamin diphosphate => Thiamin monophosphate. Thiamin diphosphate + H2O <=> Thiamin monophosphate + Orthophosphate (R00615, EC 3.6.1.-). Catalysed by ribosome biogenesis GTPase / thiamine phosphate phosphatase: ASO20_00720.
- Thiamin diphosphate => Thiamin triphosphate. Thiamin diphosphate + ADP <=> Thiamin triphosphate + AMP (R11319, EC 2.7.4.3). Catalysed by adenylate kinase: ASO20_01935.
- D-Glyceraldehyde 3-phosphate + Pyruvate => 1-Deoxy-D-xylulose 5-phosphate. Pyruvate + D-Glyceraldehyde 3-phosphate <=> 1-Deoxy-D-xylulose 5-phosphate + CO2 (R05636, EC 2.2.1.7). Catalysed by 1-deoxy-D-xylulose-5-phosphate synthase: ASO20_00135.

The pathway described above: Thiamine metabolism - Mycoplasma sp. (ex Biomphalaria glabrata)
KEGG pathway myg00730
Class: Metabolism > Metabolism of cofactors and vitamins
